Organism: Avrilella dinanensis. Proteins placed by automatic annotation (unreviewed entries).

Sub-pathway: (S)-dihydroorotate from bicarbonate
Step 1 of 3: carbamoyl-phosphate synthase (glutamine-hydrolyzing) (EC 6.3.5.5); glutaminase (EC 3.5.1.2). Genes: carA (CDL10_09405, A0A2M9R794)
  hydrogencarbonate + L-glutamine + 2 ATP + H2O = carbamoyl phosphate + L-glutamate + 2 ADP + phosphate + 2 H(+) [RHEA:18633]
  L-glutamine + H2O = L-glutamate + NH4(+) [RHEA:15889]
Step 2 of 3: aspartate carbamoyltransferase (EC 2.1.3.2). Genes: pyrB (CDL10_02140, A0A2M9R3L1)
  carbamoyl phosphate + L-aspartate = N-carbamoyl-L-aspartate + phosphate + H(+) [RHEA:20013]

Sub-pathway: orotate from (S)-dihydroorotate (quinone route)
Step 1 of 1: dihydroorotate dehydrogenase (quinone) (EC 1.3.5.2). Genes: pyrD (CDL10_05335, A0A2M9R594)
  (S)-dihydroorotate + a quinone = orotate + a quinol [RHEA:30187]

Sub-pathway: UMP from orotate
Step 1 of 2: orotate phosphoribosyltransferase (EC 2.4.2.10). Genes: pyrE (CDL10_08070, A0A2M9R6J6)
  orotidine 5'-phosphate + diphosphate = orotate + 5-phospho-alpha-D-ribose 1-diphosphate [RHEA:10380]
Step 2 of 2: orotidine-5'-phosphate decarboxylase (EC 4.1.1.23). Genes: pyrF (CDL10_09455, A0A2M9R7B1)
  orotidine 5'-phosphate + H(+) = UMP + CO2 [RHEA:11596]

Pathway: UMP biosynthesis via de novo pathway (pyrimidine metabolism) in Avrilella dinanensis.
